# Nicotinate-nucleotide pyrophosphorylase [carboxylating] (Qprt, UniProt Q5I0M2)

Organism: Rattus norvegicus
EC: 2.4.2.19

## Function
Involved in the catabolism of quinolinic acid (QA).

## Reactions catalysed
Nicotinic acid mononucleotide + Pyrophosphate + Carbon dioxide => Quinolinic acid + Phosphoribosyl pyrophosphate